L-lysine biosynthesis via DAP pathway in Bradyrhizobium pachyrhizi

Class: Amino-acid biosynthesis. Proteins placed by automatic annotation (unreviewed entries).

Sub-pathway: (S)-tetrahydrodipicolinate from L-aspartate
Step 1 of 4: aspartate kinase (EC 2.7.2.4). Genes: GPL21_23885 (A0A844SRS4), GPL21_26600 (A0A844SZC6)
  L-aspartate + ATP = 4-phospho-L-aspartate + ADP [RHEA:23776]
Step 2 of 4: aspartate-semialdehyde dehydrogenase (EC 1.2.1.11). Genes: asd (GPL21_29180, A0A844SYJ3), asd (GPL21_39335, A0A844T3W2)
  L-aspartate 4-semialdehyde + phosphate + NADP(+) = 4-phospho-L-aspartate + NADPH + H(+) [RHEA:24284]
Step 3 of 4: 4-hydroxy-tetrahydrodipicolinate synthase (EC 4.3.3.7). Genes: dapA (GPL21_02965, A0A844SJ32), dapA (GPL21_25870, A0A844SNE9), dapA (GPL21_20105, A0A844STR1)
  L-aspartate 4-semialdehyde + pyruvate = (2S,4S)-4-hydroxy-2,3,4,5-tetrahydrodipicolinate + H2O + H(+) [RHEA:34171]
Step 4 of 4: 4-hydroxy-tetrahydrodipicolinate reductase (EC 1.17.1.8). Genes: dapB (GPL21_09785, A0A0R3BU93)
  (S)-2,3,4,5-tetrahydrodipicolinate + NAD(+) + H2O = (2S,4S)-4-hydroxy-2,3,4,5-tetrahydrodipicolinate + NADH + H(+) [RHEA:35323]
  (S)-2,3,4,5-tetrahydrodipicolinate + NADP(+) + H2O = (2S,4S)-4-hydroxy-2,3,4,5-tetrahydrodipicolinate + NADPH + H(+) [RHEA:35331]

Sub-pathway: LL-2,6-diaminopimelate from (S)-tetrahydrodipicolinate (succinylase route)
Step 1 of 3: 2,3,4,5-tetrahydropyridine-2,6-dicarboxylate N-succinyltransferase (EC 2.3.1.117). Genes: dapD (GPL21_12770, A0A844SUC7), dapD (GPL21_34285, A0A844SVX1)
  (S)-2,3,4,5-tetrahydrodipicolinate + succinyl-CoA + H2O = (S)-2-succinylamino-6-oxoheptanedioate + CoA [RHEA:17325]
Step 3 of 3: succinyl-diaminopimelate desuccinylase (EC 3.5.1.18). Genes: dapE (GPL21_12760, A0A844SG52)
  N-succinyl-(2S,6S)-2,6-diaminopimelate + H2O = (2S,6S)-2,6-diaminopimelate + succinate [RHEA:22608]

Sub-pathway: DL-2,6-diaminopimelate from LL-2,6-diaminopimelate
Step 1 of 1: diaminopimelate epimerase (EC 5.1.1.7). Genes: dapF (GPL21_29055, A0A844SZ71)
  (2S,6S)-2,6-diaminopimelate = meso-2,6-diaminopimelate [RHEA:15393]

Sub-pathway: L-lysine from DL-2,6-diaminopimelate
Step 1 of 1: diaminopimelate decarboxylase (EC 4.1.1.20). Genes: lysA (GPL21_14515, A0A844SV89)
  meso-2,6-diaminopimelate + H(+) = L-lysine + CO2 [RHEA:15101]
